Organism: Solanum tuberosum
Source: MapMan bin assignment (Mercator4 v7, UniTato)

Genes assigned to this bin (1):
- Soltu.DM.07G023140

MapMan bin: 7 > 8 > 2 > 1
Identifier: 7.8.2.1
Parent bin: 7 > 8 > 2
